Pathway: Streptomycin biosynthesis - Companilactobacillus futsaii
KEGG pathway lft00521
Organism: Companilactobacillus futsaii (Prokaryotes > Bacteria > Bacilli > Companilactobacillus)
Genes are placed on KEGG's reference pathway by orthology. The organism may not use every step.
Class: Metabolism > Biosynthesis of other secondary metabolites

Streptomycin is an aminocyclitol-aminoglycoside antibiotic produced by Streptomyces griseus. Streptomycin consists of aminocyclitol (streptidine), 6-deoxyhexose (streptose), and N-methyl-L-glucosamine moieties, which are formed by independent biosynthetic pathways. All of the moieties are derived from D-glucose. The streptidine moiety is synthesized via myo-inositol, which is then oxidized at C-1 and transaminated to give scyllo-inosamine. After phosphorylation, the compound is transamidinated by arginine. The same procedure is repeated at the C-3 position. The streptose moiety is made from D-glucose via a dTDP-glucose pathway. The exact biosynthetic route for the N-methyl-L-glucosamine moiety is unknown, though the biosynthetic gene cluster have been proposed.

Reactions:
- D-Glucose 1-phosphate <=> D-Glucose 6-phosphate (R08639, EC 5.4.2.2). Catalysed by phosphoglucomutase: FG051_03720.
- 1D-myo-Inositol 3-phosphate => myo-Inositol. 1D-myo-Inositol 3-phosphate + H2O <=> myo-Inositol + Orthophosphate (R01187, EC 3.1.3.25). Catalysed by myo-inositol-1(or 4)-monophosphatase: FG051_07390.
- D-Glucose => D-Glucose 6-phosphate. ATP + D-Glucose <=> ADP + D-Glucose 6-phosphate (R00299, EC 2.7.1.2). Catalysed by glucokinase: FG051_04760.
